Phvul.011G120300 targets
Phaseolus vulgaris, PlantRegMap

Method: promoter motif matches that lie in conserved elements or pass the FunTFBS conservation filter

Targets with a functional binding site (FunTFBS) (153):
Phvul.007G101600, Phvul.004G077400, Phvul.009G107200, Phvul.001G237900, Phvul.007G242600, Phvul.001G251300, Phvul.004G157200, Phvul.003G197500, Phvul.002G285700, Phvul.007G177900, Phvul.002G173900, Phvul.005G134900, Phvul.010G094800, Phvul.004G045400, Phvul.003G266600, Phvul.011G099500, Phvul.005G178500, Phvul.009G158400, Phvul.011G061000, Phvul.006G178900, Phvul.011G082200, Phvul.007G056000, Phvul.007G267100, Phvul.003G016500, Phvul.001G227000,
Phvul.007G116500, Phvul.008G272600, Phvul.002G268800, Phvul.010G152000, Phvul.004G059500, Phvul.008G128100, Phvul.011G182400, Phvul.008G008400, Phvul.010G126700, Phvul.004G120500, Phvul.003G061100, Phvul.003G098300, Phvul.008G291700, Phvul.007G166200, Phvul.009G064900, Phvul.011G106000, Phvul.002G276900, Phvul.007G190000, Phvul.004G163300, Phvul.001G056000, Phvul.002G294100, Phvul.003G163600, Phvul.004G147900, Phvul.002G069900, Phvul.007G124300,
Phvul.008G037500, Phvul.008G283100, Phvul.008G275800, Phvul.006G142300, Phvul.008G237600, Phvul.007G165100, Phvul.002G067700, Phvul.006G110400, Phvul.004G002000, Phvul.010G047200, Phvul.003G053700, Phvul.004G058100, Phvul.001G073800, Phvul.009G078500, Phvul.001G019700, Phvul.011G071900, Phvul.006G182700, Phvul.001G267600, Phvul.001G037500, Phvul.001G129400, Phvul.003G217600, Phvul.003G160500, Phvul.011G066900, Phvul.001G065400, Phvul.006G208500,
Phvul.002G222100, Phvul.010G149700, Phvul.002G158300, Phvul.007G086800, Phvul.009G042300, Phvul.009G144200, Phvul.011G051200, Phvul.003G230000, Phvul.009G259600, Phvul.008G186500, Phvul.005G180100, Phvul.009G233900, Phvul.009G227100, Phvul.002G185400, Phvul.010G129900, Phvul.002G326900, Phvul.006G198400, Phvul.011G209100, Phvul.007G106600, Phvul.001G109200, Phvul.001G033500, Phvul.003G068500, Phvul.009G028100, Phvul.004G153500, Phvul.006G175600,
Phvul.007G033100, Phvul.007G186400, Phvul.010G124400, Phvul.005G092200, Phvul.006G162600, Phvul.005G054900, Phvul.003G034400, Phvul.003G143500, Phvul.009G062800, Phvul.002G099600, Phvul.010G107800, Phvul.003G169700, Phvul.009G238500, Phvul.005G086300, Phvul.008G070500, Phvul.009G095800, Phvul.001G031900, Phvul.001G032900, Phvul.009G208500, Phvul.007G176700, Phvul.008G084900, Phvul.003G008300, Phvul.008G036200, Phvul.002G141200, Phvul.006G069300,
Phvul.008G223400, Phvul.010G128600, Phvul.005G097300, Phvul.010G080100, Phvul.002G262500, Phvul.008G172400, Phvul.001G202600, Phvul.007G094800, Phvul.001G230500, Phvul.006G003700, Phvul.002G211000, Phvul.002G257600, Phvul.006G062200, Phvul.004G086300, Phvul.002G134500, Phvul.003G281300, Phvul.004G007900, Phvul.003G264600, Phvul.011G043800, Phvul.002G003100, Phvul.009G051800, Phvul.001G140900, Phvul.008G139300, Phvul.010G120900, Phvul.006G129700,
Phvul.001G140200, Phvul.001G181000, Phvul.007G052600

Targets with a motif in a conserved element (318):
Phvul.010G023700, Phvul.007G037800, Phvul.001G205200, Phvul.007G027200, Phvul.001G229700, Phvul.001G137700, Phvul.003G219400, Phvul.001G143000, Phvul.007G163000, Phvul.002G018800, Phvul.009G046500, Phvul.007G171000, Phvul.008G018300, Phvul.007G093400, Phvul.002G276800, Phvul.011G080600, Phvul.009G121700, Phvul.001G203200, Phvul.004G137500, Phvul.003G219000, Phvul.006G201000, Phvul.011G005300, Phvul.008G228300, Phvul.008G291500, Phvul.003G090300,
Phvul.003G025300, Phvul.007G082800, Phvul.006G216100, Phvul.002G232100, Phvul.004G082300, Phvul.005G157600, Phvul.007G156700, Phvul.007G148800, Phvul.011G024700, Phvul.001G125800, Phvul.008G088100, Phvul.001G168800, Phvul.011G073600, Phvul.007G023600, Phvul.002G238500, Phvul.007G021300, Phvul.004G101000, Phvul.009G140100, Phvul.002G082900, Phvul.002G103200, Phvul.011G179600, Phvul.002G194400, Phvul.008G260900, Phvul.002G267900, Phvul.009G211800,
Phvul.010G099200, Phvul.002G073700, Phvul.010G157700, Phvul.006G053500, Phvul.010G085300, Phvul.009G101800, Phvul.002G315700, Phvul.008G058500, Phvul.004G079400, Phvul.003G149000, Phvul.008G122300, Phvul.003G024100, Phvul.011G029500, Phvul.002G300500, Phvul.011G010600, Phvul.003G047500, Phvul.001G149200, Phvul.009G015700, Phvul.007G075800, Phvul.006G195500, Phvul.011G146500, Phvul.008G140700, Phvul.011G044100, Phvul.007G060900, Phvul.005G095000,
Phvul.010G163000, Phvul.002G331000, Phvul.002G258800, Phvul.003G165900, Phvul.002G232000, Phvul.001G058600, Phvul.008G248300, Phvul.010G116500, Phvul.005G069600, Phvul.003G265000, Phvul.009G021500, Phvul.005G047300, Phvul.007G055400, Phvul.003G184600, Phvul.009G128000, Phvul.008G095100, Phvul.010G034900, Phvul.001G190200, Phvul.001G215700, Phvul.009G152100, Phvul.003G073300, Phvul.003G168300, Phvul.009G118900, Phvul.011G049100, Phvul.002G120200,
Phvul.001G013500, Phvul.004G057800, Phvul.007G128700, Phvul.011G058200, Phvul.007G204200, Phvul.010G124000, Phvul.003G067300, Phvul.009G152700, Phvul.002G077300, Phvul.008G085400, Phvul.003G248700, Phvul.002G318800, Phvul.009G079700, Phvul.009G128200, Phvul.002G239100, Phvul.008G165200, Phvul.008G179500, Phvul.008G281800, Phvul.005G141100, Phvul.002G151600, Phvul.005G123900, Phvul.002G105100, Phvul.003G100500, Phvul.010G094500, Phvul.009G204500,
Phvul.003G213800, Phvul.006G132700, Phvul.009G132900, Phvul.001G176400, Phvul.011G004400, Phvul.006G163300, Phvul.008G243300, Phvul.002G313800, Phvul.004G156300, Phvul.011G044800, Phvul.005G061400, Phvul.008G120800, Phvul.001G175100, Phvul.006G196100, Phvul.004G054600, Phvul.011G164800, Phvul.001G100200, Phvul.005G004800, Phvul.002G331700, Phvul.006G077200, Phvul.005G117500, Phvul.003G240900, Phvul.005G029800, Phvul.011G033600, Phvul.011G180100,
Phvul.004G163500, Phvul.003G279500, Phvul.009G057100, Phvul.008G005500, Phvul.001G156500, Phvul.003G175600, Phvul.011G117500, Phvul.007G055300, Phvul.003G057400, Phvul.008G220400, Phvul.001G020000, Phvul.002G321800, Phvul.002G159700, Phvul.001G171100, Phvul.006G195400, Phvul.004G102700, Phvul.001G205100, Phvul.003G217200, Phvul.002G027300, Phvul.005G146800, Phvul.001G194800, Phvul.001G152300, Phvul.009G057800, Phvul.007G028800, Phvul.006G077000,
Phvul.006G184600, Phvul.006G021000, Phvul.010G087900, Phvul.007G175300, Phvul.004G031300, Phvul.007G159600, Phvul.009G122200, Phvul.009G157900, Phvul.009G166400, Phvul.009G001000, Phvul.007G045000, Phvul.011G120900, Phvul.002G170400, Phvul.007G014600, Phvul.001G110000, Phvul.006G020400, Phvul.002G046800, Phvul.006G120500, Phvul.008G115400, Phvul.003G215400, Phvul.008G226400, Phvul.003G056200, Phvul.001G225000, Phvul.003G115800, Phvul.007G067500,
Phvul.002G254600, Phvul.005G036900, Phvul.009G046300, Phvul.003G080100, Phvul.008G214400, Phvul.005G025500, Phvul.003G106500, Phvul.002G171200, Phvul.007G114300, Phvul.011G012500, Phvul.009G262500, Phvul.001G190600, Phvul.009G182800, Phvul.002G057800, Phvul.005G084600, Phvul.003G265100, Phvul.001G187600, Phvul.004G158400, Phvul.001G267700, Phvul.001G075100, Phvul.003G125700, Phvul.008G093800, Phvul.008G280800, Phvul.005G130100, Phvul.009G081100,
Phvul.008G027800, Phvul.011G100600, Phvul.009G160900, Phvul.009G109500, Phvul.001G136100, Phvul.011G041700, Phvul.003G171100, Phvul.001G194700, Phvul.008G084100, Phvul.002G112500, Phvul.003G184700, Phvul.010G099900, Phvul.002G224200, Phvul.011G006000, Phvul.009G124700, Phvul.005G146900, Phvul.002G316900, Phvul.008G140800, Phvul.007G206400, Phvul.005G160000, Phvul.003G155400, Phvul.002G014100, Phvul.003G217800, Phvul.007G112300, Phvul.003G292300,
Phvul.009G242800, Phvul.001G094700, Phvul.002G094000, Phvul.008G119300, Phvul.009G186400, Phvul.001G101100, Phvul.007G197700, Phvul.005G003500, Phvul.009G074700, Phvul.006G022300, Phvul.011G136100, Phvul.002G037600, Phvul.008G259800, Phvul.007G163200, Phvul.001G157500, Phvul.002G132000, Phvul.006G089000, Phvul.001G041900, Phvul.005G158600, Phvul.002G124900, Phvul.005G006400, Phvul.004G067900, Phvul.002G292600, Phvul.006G097300, Phvul.002G186400,
Phvul.011G029000, Phvul.005G084500, Phvul.009G074600, Phvul.007G072300, Phvul.005G080700, Phvul.001G228000, Phvul.002G088700, Phvul.006G089500, Phvul.002G302900, Phvul.003G283400, Phvul.001G238300, Phvul.002G111700, Phvul.005G068500, Phvul.007G165800, Phvul.008G147200, Phvul.006G058900, Phvul.005G101900, Phvul.002G111100, Phvul.009G216900, Phvul.002G079900, Phvul.008G155200, Phvul.006G029200, Phvul.002G006400, Phvul.011G074100, Phvul.009G111200,
Phvul.005G024000, Phvul.008G274200, Phvul.004G012200, Phvul.008G022800, Phvul.008G264700, Phvul.007G183400, Phvul.010G139300, Phvul.011G206200, Phvul.002G134100, Phvul.009G230800, Phvul.009G257700, Phvul.003G195900, Phvul.009G050600, Phvul.003G216100, Phvul.011G007200, Phvul.001G197900, Phvul.008G019200, Phvul.003G165600
